Pathway: Nonribosomal peptide structures - Parascardovia denticolens
KEGG pathway pdo01054
Organism: Parascardovia denticolens (Prokaryotes > Bacteria > Actinomycetota > Parascardovia)
Derived from the reference map by orthology, which does not show that the pathway is active here.
Class: Metabolism > Metabolism of terpenoids and polyketides

## Genes
* PSDT_0276: aspartate racemase [K01779; EC 5.1.1.13]
